Organism: Phytopseudomonas punonensis. Proteins placed by automatic annotation (unreviewed entries).

Sub-pathway: glycine from L-serine
Step 1 of 1: glycine hydroxymethyltransferase (EC 2.1.2.1). Genes: glyA (SAMN05216288_1194, A0A1M6YAN2), glyA (SAMN05216288_3472, A0A1M7HZ82)
  (6R)-5,10-methylene-5,6,7,8-tetrahydrofolate + glycine + H2O = (6S)-5,6,7,8-tetrahydrofolate + L-serine [RHEA:15481]

Pathway: glycine biosynthesis (amino-acid biosynthesis) in Phytopseudomonas punonensis.
